Chloroalkane and chloroalkene degradation - Pleomorphochaeta caudata JCM 31475
KEGG pathway pcah00625
Organism: Pleomorphochaeta caudata JCM 31475 (Prokaryotes > Bacteria > Spirochaetota > Spirochaetales)
Derived from the reference map by orthology, which does not show that the pathway is active here.
Only part of this genome's gene assignments is listed here.
Class: Metabolism > Xenobiotics biodegradation and metabolism

## Reactions
* trans-3-Chloro-2-propene-1-ol => trans-3-Chloroallyl aldehyde. trans-3-Chloro-2-propene-1-ol + NAD+ <=> trans-3-Chloroallyl aldehyde + NADH + H+ (R05233, EC 1.1.1.1). Catalysed by acetaldehyde dehydrogenase / alcohol dehydrogenase: adhE (JCM31475_22500).
* cis-3-Chloro-2-propene-1-ol => cis-3-Chloroallyl aldehyde. cis-3-Chloro-2-propene-1-ol + NAD+ <=> cis-3-Chloroallyl aldehyde + NADH + H+ (R05234, EC 1.1.1.1). Catalysed by acetaldehyde dehydrogenase / alcohol dehydrogenase: adhE.
